A KEGG organism pathway
Organism: Halioxenophilus aromaticivorans (Prokaryotes > Bacteria > other Gammaproteobacteria > Halioxenophilus)
The steps and any description are KEGG's general ones. This genome's genes are matched to them by orthology.
Only part of this genome's gene assignments is listed here.

## Genes
R50071_05700: serine O-acetyltransferase [K00640; EC 2.3.1.30]
cysE_1 (R50071_10830): serine O-acetyltransferase [K00640; EC 2.3.1.30]
cysE_2 (R50071_12840): serine O-acetyltransferase [K00640; EC 2.3.1.30]
pgaC (R50071_39570): poly-beta-1,6-N-acetyl-D-glucosamine synthase [K11936; EC 2.4.1.-]

The pathway described above: Exopolysaccharide biosynthesis - Halioxenophilus aromaticivorans
KEGG pathway haro00543
Class: Metabolism > Glycan biosynthesis and metabolism

Extracellular polysaccharides or exopolysaccharides (EPS) are diverse macromolecules synthesized by microorganisms and secreted into the surrounding environment. Major parts of biofilms for bacterial communities are formed by exopolysaccharides, such as colonic acid, alginate, Psl polysaccharide, poly-N-acetyl-glucosamine and vibrio polysaccharide. Other examples of EPSs include amylovoran and stewartan in plant-pathogenic bacteria, as well as industrially used xanthan.
